# RNA polymerase - Salinispora arenicola
KEGG pathway saq03020
Organism: Salinispora arenicola (Prokaryotes > Bacteria > Actinomycetota > Salinispora)
Projected from a reference pathway through KEGG orthologs, so not all of it need apply to this organism.
Class: Genetic Information Processing > Transcription

[Genes]
Sare_4325: DNA-directed RNA polymerase, beta subunit [K03043; EC 2.7.7.6]
Sare_4324: DNA-directed RNA polymerase, beta' subunit [K03046; EC 2.7.7.6]
Sare_4286: DNA-directed RNA polymerase, alpha subunit [K03040; EC 2.7.7.6]
Sare_1855: DNA-directed RNA polymerase, omega subunit [K03060; EC 2.7.7.6]
